# Phosphotransferase system (PTS) - Rhodoferax sp. WC2427
KEGG pathway rhof02060
Organism: Rhodoferax sp. WC2427 (Prokaryotes > Bacteria > Betaproteobacteria > Rhodoferax)
Genes are placed on KEGG's reference pathway by orthology. The organism may not use every step.
Class: Environmental Information Processing > Membrane transport

The phosphoenolpyruvate (PEP)-dependent phosphotransferase system (PTS) is a major mechanism used by bacteria for uptake of carbohydrates, particularly hexoses, hexitols, and disaccharides, where the source of energy is from PEP. The PTS consists of two general components, enzyme I (EI) and histidine phosphocarrier protein (HPr), and of membrane-bound sugar specific permeases (enzymes II). Each enzyme II (EII) complex consists of one or two hydrophobic integral membrane domains (domains C and D) and two hydrophilic domains (domains A and B). EII complexes may exist as distinct proteins or as a single multidomain protein. The PTS catalyzes the uptake of carbohydrates and their conversion into their respective phosphoesters during transport. There are four successive phosphoryl transfers in the PTS. Initial autophosphorylation of EI, using PEP as a substrate, is followed by transfer of the phosphoryl group from EI to HPr. EIIA catalyzes the self-phosphoryl transfer from HPr after which the phosphoryl group is transferred to histidine or cysteine residues of EIIB. The sugar is transported through the membrane-bound EIIC and is phosphorylated by the appropriate sugar-specific EIIB.

Interactions and regulation (reference wiring, genes placed by orthology):
* ptsP activates AB3G31_21070 [ptsH] by phosphorylation.
* AB3G31_21070 [ptsH] activates AB3G31_21075 [manXa] by phosphorylation.
* AB3G31_21075 [manXa] is linked to D-Mannose 6-phosphate (relation type not given).
* D-Mannose is linked to AB3G31_21075 [manXa] (relation type not given).
* Nitrogen is linked to AB3G31_20315 [ptsN] (relation type not given).

Genes:
* ptsP (AB3G31_21065): (GenBank) phosphoenolpyruvate--protein phosphotransferase [K08483; EC 2.7.3.9]
* AB3G31_21070: HPr family phosphocarrier protein [K02784]
* AB3G31_21075: PTS fructose transporter subunit IIA [K02793; EC 2.7.1.191]
* AB3G31_20315: PTS sugar transporter subunit IIA [K02806; EC 2.7.1.-]
